Organism: Capsella grandiflora
Source: PlantRegMap
Method: promoter motif matches that lie in conserved elements or pass the FunTFBS conservation filter

Targets with a functional binding site (FunTFBS) (31):
Cagra.0094s0011, Cagra.0094s0031, Cagra.0096s0044, Cagra.0133s0112, Cagra.0167s0012, Cagra.0434s0063, Cagra.0568s0032, Cagra.0568s0033, Cagra.0613s0015, Cagra.0799s0020, Cagra.0925s0056, Cagra.1036s0037, Cagra.1317s0057, Cagra.1317s0058, Cagra.1504s0056, Cagra.1504s0057, Cagra.1508s0080, Cagra.1629s0028, Cagra.1838s0002, Cagra.2350s0064, Cagra.2438s0022, Cagra.2438s0039, Cagra.2826s0012, Cagra.2991s0051, Cagra.3346s0017,
Cagra.3392s0001, Cagra.3775s0003, Cagra.5249s0029, Cagra.5341s0005, Cagra.5647s0052, Cagra.9801s0018

Targets with a motif in a conserved element (105):
Cagra.3392s0020, Cagra.1043s0008, Cagra.0096s0027, Cagra.1033s0013, Cagra.1393s0003, Cagra.0897s0061, Cagra.9128s0003, Cagra.4395s0101, Cagra.5323s0013, Cagra.1742s0026, Cagra.1202s0008, Cagra.1968s0066, Cagra.1393s0002, Cagra.1085s0081, Cagra.3519s0010, Cagra.1945s0004, Cagra.3807s0055, Cagra.5414s0054, Cagra.0684s0039, Cagra.0342s0008, Cagra.12385s0007, Cagra.0342s0035, Cagra.1508s0140, Cagra.1655s0003, Cagra.4497s0007,
Cagra.0239s0028, Cagra.0338s0018, Cagra.5647s0005, Cagra.1508s0139, Cagra.3519s0009, Cagra.0503s0001, Cagra.2104s0003, Cagra.5770s0008, Cagra.3782s0014, Cagra.0796s0019, Cagra.6207s0002, Cagra.0050s0041, Cagra.9568s0010, Cagra.3501s0013, Cagra.0690s0046, Cagra.0664s0036, Cagra.0664s0015, Cagra.2552s0012, Cagra.1626s0004, Cagra.1626s0003, Cagra.0338s0017, Cagra.0888s0010, Cagra.1671s0182, Cagra.5118s0049, Cagra.0463s0003,
Cagra.0096s0005, Cagra.1671s0219, Cagra.2197s0044, Cagra.0605s0076, Cagra.1189s0050, Cagra.4290s0001, Cagra.0690s0047, Cagra.1777s0010, Cagra.1398s0044, Cagra.2495s0029, Cagra.2637s0007, Cagra.0807s0029, Cagra.3782s0015, Cagra.2350s0065, Cagra.1393s0001, Cagra.0562s0010, Cagra.4849s0005, Cagra.1952s0013, Cagra.1013s0060, Cagra.1884s0010, Cagra.0612s0025, Cagra.4085s0002, Cagra.0248s0011, Cagra.0096s0087, Cagra.1398s0043,
Cagra.1777s0009, Cagra.0483s0092, Cagra.3364s0016, Cagra.0844s0049, Cagra.1226s0081, Cagra.0612s0024, Cagra.4031s0011, Cagra.9490s0002, Cagra.0007s0034, Cagra.1952s0032, Cagra.0551s0067, Cagra.3807s0054, Cagra.1043s0010, Cagra.3392s0019, Cagra.0003s0038, Cagra.5588s0003, Cagra.1597s0019, Cagra.0906s0015, Cagra.0456s0013, Cagra.0342s0050, Cagra.1945s0003, Cagra.2315s0005, Cagra.1671s0218, Cagra.0894s0002, Cagra.2117s0040,
Cagra.0897s0017, Cagra.1225s0014, Cagra.4195s0001, Cagra.4396s0023, Cagra.6624s0013

Regulon: Cagra.0430s0055 targets
